Polypeptide chain elongation in Roseivirga spongicola

Class: Protein biosynthesis. Proteins placed by automatic annotation (unreviewed entries).

Other members. Genes: efp (AWW68_09125, A0A150XB64)
